mannitol biosynthesis

Organism: Miscanthus sinensis
Source: MsinensisCyc enzyme list, placed on PMN pathways by enzyme name (computationally predicted pathway/genome database)

Reactions in order:
1. β-D-fructofuranose 6-phosphate <=> D-mannopyranose 6-phosphate (EC 5.3.1.8; MANNPISOM-RXN)
   enzyme: mannose-6-phosphate isomerase, encoded by Misin05G110700, Misin10G152000, Misin06G068300, Misin09G166700, Misin09G166800
2. D-mannopyranose 6-phosphate + NADPH + H+ => NADP+ + D-mannitol 1-phosphate (EC 1.1.1.224; MANNOSE-6-PHOSPHATE-6-REDUCTASE-RXN)
   enzyme: mannose 6-phosphate reductase, encoded by MisinT162500, Misin08G017100, Misin19G218000, Misin04G401100, Misin04G044900
3. H2O + D-mannitol 1-phosphate => phosphate + D-mannitol (EC 3.1.3.22; MANNITOL-1-PHOSPHATASE-RXN)
   enzyme: mannitol-1-phosphatase, encoded by Misin10G086500, Misin09G129600

Genes (12): Misin05G110700, Misin10G152000, Misin06G068300, Misin09G166700, Misin09G166800, MisinT162500, Misin08G017100, Misin19G218000, Misin04G401100, Misin04G044900, Misin10G086500, Misin09G129600

Identifier: PWY-3881
Pathway class: Alditol Biosynthesis
Evidence in the reference record: computational

Summary (from the reference record of this pathway):
Mannitol, a six carbon polyol, is the most widely distributed sugar alcohol in nature and has been reported in more than 100 species of vascular plants. Mannitol is known as a 'compatible solute' because its accumulation does not interfere with normal metabolism. High compatible solute concentrations prevent loss of water or balance salt accumulation; however protection may also occur at concentrations too low for significant osmotic effects. It has been suggested that sugar alcohols, because of their water-like hydroxyl groups, may mimic the structure of water and maintain an artificial sphere of hydration around macromolecules. They have also been postulated as scavengers of activated oxygen species preventing peroxidation of lipids and resulting cell damage. In plants, mannitol comprises a significant portion of the soluble carbohydrates in many species. Mannitol synthesis occurs simultaneously with either sucrose synthesis or with raffinose saccharide synthesis. To date no plants have been found that only produce mannitol. Mannitol is a major photosynthetic product and form of transportable carbohydrate comprising 10 to 60% of the soluble carbohydrates. Additionally, mannitol-producing plants exhibit a high degree of salt tolerance. In higher plants, mannitol biosynthesis occurs via the isomerization of fructose-6-phosphate to mannose-6-phosphate which is in turn converted to mannitol-1-phosphate by the NADPH-dependent mannose-6-phosphate reductase, M6PR. The final step of conversion of mannitol-1-phosphate to mannitol is irreversible. Interestingly, transgenic Arabidopsis plants overexpressing Apium graveolens M6PR were shown to produce mannitol but also a mannitol-derivative: 1-O-β-D-glucopyranosyl-D-mannitol (GPM), one of two constituents of the industrial sweetener isomalt. Incidentally, these transgenic plants were also shown to have increased salt-tolerance without any observed phenotypical defects.
